# Rap1 signaling pathway - Canis lupus familiaris (dog)
KEGG pathway cfa04015
Organism: Canis lupus familiaris (dog) (Eukaryotes > Animals > Mammals > Carnivora)
The steps and any description are KEGG's general ones. This genome's genes are matched to them by orthology.
Class: Environmental Information Processing > Signal transduction

Rap1 is a small GTPase that controls diverse processes, such as cell adhesion, cell-cell junction formation and cell polarity. Like all G proteins, Rap1 cycles between an inactive GDP-bound and an active GTP-bound conformation. A variety of extracellular signals control this cycle through the regulation of several unique guanine nucleotide exchange factors (GEFs) and GTPase activating proteins (GAPs). Rap1 plays a dominant role in the control of cell-cell and cell-matrix interactions by regulating the function of integrins and other adhesion molecules in various cell types. Rap1 also regulates MAP kinase (MAPK) activity in a manner highly dependent on the context of cell types.

[Interactions and regulation (reference wiring, genes placed by orthology)]
  DRD2/CNR1 activates GNAI2 group (GNAI2, GNAI1, GNAI3, GNAO1).
  Calcium cation binds CALM2 group (CALM2, CALM3, CALML4, CALM1, CALML5, CALML6, 102153034 [CALM]).
  CALM2 group activates ADCY1 group (ADCY1, ADCY2, ADCY3, ADCY4, ADCY5, ADCY6, ADCY7, ADCY8, ADCY9).
  ADCY1 group activates 3',5'-Cyclic AMP.
  3',5'-Cyclic AMP activates RAPGEF3/RAPGEF4.
  RAPGEF3/RAPGEF4 activates RAP1A/RAP1B.
  MRAS inhibits RAPGEF5.
  RAPGEF5 activates RAP1A/RAP1B.
  GDP binds RAP1A/RAP1B.
  DOCK4 activates RAP1A/RAP1B.
  RAP1GAP activates RAP1A/RAP1B.
  RAP1A/RAP1B activates APBB1IP, ARAP3, the complex of SRC + FARP2, the complex of VAV3/VAV1/VAV2 + TIAM1, AFDN, KRIT1, RGS14, RASSF5, PRKD3/PRKD2/PRKD1, BRAF, MAP2K3/MAP2K6, PIK3CB group (PIK3CB, PIK3CG, PIK3CA, PIK3CD, PIK3R1, PIK3R2, PIK3R5, 100856339 [PIK3R1_2_3]) and PLCE1.
  RAP1A/RAP1B inhibits ID1 and RALGDS/100855428 [RALGDS]/611891 [RALGDS].
  RALGDS/100855428 [RALGDS]/611891 [RALGDS] activates RALA/RALB and RAC1/RAC2/RAC3.
  ID1 inhibits THBS1.
  ARAP3 activates RHOA.
  RHOA activates ACTB/ACTG1.
  APBB1IP activates TLN1/TLN2, PFN2 group (PFN2, PFN3, PFN1, PFN4, 106558389 [PFN]) and VASP/ENAH/EVL.
  TLN1/TLN2 activates ITGA2B/ITGB3.
  VASP/ENAH/EVL activates ACTB/ACTG1.
  PFN2 group activates ACTB/ACTG1.
  The complex of SRC + FARP2 activates CDC42/119866928 [CDC42].
  CDC42/119866928 [CDC42] activates ACTB/ACTG1 and the complex of PRKCZ/PRKCI + PARD6G/PARD6B/PARD6A + PARD3.
  RASSF5 activates ITGAL group (ITGAL, ITGAM, ITGB2, ITGB1).
  RGS14 activates ITGAL group.
  KRIT1 activates CTNNB1.
  CTNNB1 activates CDH1/489647 [CDH1].
  AFDN activates CTNND1.
  AFDN inhibits SIPA1.
  SIPA1 activates RAP1A/RAP1B.
  CTNND1 activates CDH1/489647 [CDH1].
  The complex of VAV3/VAV1/VAV2 + TIAM1 activates RAC1/RAC2/RAC3.
  RAC1/RAC2/RAC3 activates the complex of PRKCZ/PRKCI + PARD6G/PARD6B/PARD6A + PARD3.
  PIK3CB group activates AKT3/AKT2/AKT1.
  MAP2K3/MAP2K6 activates MAPK14 group (MAPK14, MAPK11, MAPK12, MAPK13).
  BRAF activates MAP2K1/MAP2K2.
  MAP2K1/MAP2K2 activates MAPK3/MAPK1 by phosphorylation.
  PRKD3/PRKD2/PRKD1 activates ITGAL group.
  F2R group (F2R, F2RL3, P2RY1, LPAR1, LPAR2, LPAR3, LPAR4, LPAR5, ADORA2A, ADORA2B) activates GNAS and GNAQ.
  GNAQ activates PLCB2 group (PLCB2, PLCB3, PLCB4, PLCB1).
  PLCB2 group activates Diacylglycerol and Calcium cation.
  Calcium cation activates RASGRP2.
  RASGRP2 activates RAP1A/RAP1B.
  Diacylglycerol activates RASGRP3.
  RASGRP3 activates RAP1A/RAP1B.
  GNAS activates ADCY1 group.
  SIPA1L1 activates RAP1A/RAP1B.
  SIPA1L2 activates RAP1A/RAP1B.
  EGF group (EGF, FGF1, FGF2, FGF20, FGF8, FGF7, FGF9, FGF12, FGF4, FGF19, FGF21, FGF14, FGF6, FGF16, FGF13, FGF11, FGF17, FGF5, FGF18, FGF3, FGF23, FGF22, FGF10, NGF, INS, IGF1, PDGFB, PDGFA, PDGFD, PDGFC, CSF1, KITLG, VEGFA, VEGFB, PGF, VEGFC, VEGFD, HGF, ANGPT1, ANGPT2, ANGPT4, EFNA3, EFNA2, EFNA1, EFNA4, EFNA5) activates EGFR group (EGFR, FGFR1, FGFR2, FGFR3, FGFR4, NGFR, INSR, IGF1R, PDGFRA, PDGFRB, CSF1R, KIT, FLT1, FLT4, KDR, MET, TEK, EPHA2).
  EGFR group activates PLCB2 group and CRK/CRKL.
  CRK/CRKL activates RAPGEF1.
  RAPGEF1 activates RAP1A/RAP1B.
  CDH1/489647 [CDH1] activates RAPGEF1.
  BCAR1 activates CRK/CRKL.
  uncharacterized LOC490595/uncharacterized LOC609004/480788 [TRBV] activates LAT.
  LAT activates the complex of LCP2 + FYB1 + SKAP1.
  CTNNB1 activates MAGI1/MAGI2/MAGI3.
  MAGI1/MAGI2/MAGI3 activates RAPGEF2/RAPGEF6.
  RAPGEF2/RAPGEF6 activates RAP1A/RAP1B.
  PLCG1 activates Diacylglycerol and Calcium cation.
  Diacylglycerol activates PRKCG/PRKCB/PRKCA.
  PRKCG/PRKCB/PRKCA activates PRKD3/PRKD2/PRKD1.
  PRKD3/PRKD2/PRKD1 activates RAP1A/RAP1B.
  The complex of LCP2 + SKAP1 activates RAP1A/RAP1B.
  GTP binds RAP1A/RAP1B.
  HRAS group (HRAS, KRAS, NRAS, RRAS) activates BRAF, RAF1 and PLCE1.
  HRAS group binds GTP.
  RAF1 activates MAP2K1/MAP2K2.

[Genes]
  PIK3CB (477085): phosphatidylinositol 4,5-bisphosphate 3-kinase catalytic subunit beta isoform [K00922; EC 2.7.1.153]
  PIK3CG (483266): phosphatidylinositol 4,5-bisphosphate 3-kinase catalytic subunit gamma isoform isoform X2 [K00922; EC 2.7.1.153]
  PIK3CA (488084): phosphatidylinositol 4,5-bisphosphate 3-kinase catalytic subunit alpha isoform [K00922; EC 2.7.1.153]
  PIK3CD (489644): phosphatidylinositol 4,5-bisphosphate 3-kinase catalytic subunit delta isoform isoform X3 [K00922; EC 2.7.1.153]
  PLCG1 (485874): 1-phosphatidylinositol 4,5-bisphosphate phosphodiesterase gamma-1 isoform X1 [K01116; EC 3.1.4.11]
  CTNNB1 (477032): catenin beta-1 [K02105]
  102153034: calmodulin-like protein 3 [K02183]
  CALM2 (474584): calmodulin-2 [K02183]
  CALM3 (476428): calmodulin-3 isoform X2 [K02183]
  CALML4 (478351): calmodulin-like protein 4 isoform X2 [K02183]
  CALM1 (480416): calmodulin-1 [K02183]
  CALML5 (487146): calmodulin-like protein 5 [K02183]
  CALML6 (607269): calmodulin-like protein 6 isoform X1 [K02183]
  NGF (403402): beta-nerve growth factor precursor [K02582]
  NGFR (491071): tumor necrosis factor receptor superfamily member 16 isoform X3 [K02583]
  100856339: phosphatidylinositol 3-kinase regulatory subunit gamma isoform X1 [K02649]
  PIK3R1 (487235): phosphatidylinositol 3-kinase regulatory subunit alpha isoform X1 [K02649]
  PIK3R2 (609956): phosphatidylinositol 3-kinase regulatory subunit beta [K02649]
  PIK3R5 (612805): phosphoinositide 3-kinase regulatory subunit 5 isoform X1 [K02649]
  PRKCG (484316): protein kinase C, gamma [K02677; EC 2.7.11.13]
  PRKCB (489968): protein kinase C beta type isoform X1 [K02677, K19662; EC 2.7.11.13, 2.7.11.13]
  PRKCA (490904): protein kinase C alpha type isoform X1 [K02677; EC 2.7.11.13]
  HRAS (403735): GTPase HRas isoform 1 [K02833]
  F2R (488942): proteinase-activated receptor 1 isoform X2 [K03914]
  DRD2 (403701): D(2) dopamine receptor [K04145]
  F2RL3 (484846): proteinase-activated receptor 4 [K04236]
  PARD3 (477953): partitioning defective 3 homolog isoform X1 [K04237]
  ADORA2A (403960): adenosine receptor A2a [K04266]
  ADORA2B (403410): adenosine receptor A2b [K04267]
  P2RY1 (449621): P2Y purinoceptor 1 [K04270]
  LPAR4 (491978): lysophosphatidic acid receptor 4 [K04275]
  CNR1 (481913): cannabinoid receptor 1 isoform X1 [K04277]
  LPAR1 (474800): lysophosphatidic acid receptor 1 isoform X1 [K04289]
  LPAR2 (484802): lysophosphatidic acid receptor 2 isoform X1 [K04291]
  LPAR3 (490187): lysophosphatidic acid receptor 3 isoform X2 [K04294]
  RAPGEF4 (488402): rap guanine nucleotide exchange factor 4 isoform X8 [K04351]
  RAP1A (483225): ras-related protein Rap-1A isoform X1 [K04353]
  EGF (403657): pro-epidermal growth factor precursor [K04357]
  FGF20 (100855820): fibroblast growth factor 20 [K04358]
  FGF2 (403857): fibroblast growth factor 2 isoform X5 [K04358, K18497]
  FGF8 (403868): fibroblast growth factor 8 isoform X1 [K04358]
  FGF7 (403915): fibroblast growth factor 7 precursor [K04358]
  FGF9 (477340): fibroblast growth factor 9 [K04358]
  FGF12 (478676): fibroblast growth factor 12 [K04358]
  FGF4 (483680): fibroblast growth factor 4 [K04358]
  FGF19 (483681): fibroblast growth factor 19 isoform X1 [K04358, K22603]
  FGF21 (484395): fibroblast growth factor 21 [K04358, K22429]
  FGF14 (485537): fibroblast growth factor 14 [K04358]
  FGF6 (486735): fibroblast growth factor 6 [K04358]
  FGF16 (491974): fibroblast growth factor 16 [K04358]
  FGF13 (492174): fibroblast growth factor 13 [K04358]
  FGF1 (607724): fibroblast growth factor 1 isoform X2 [K04358, K18496]
  FGF11 (607829): fibroblast growth factor 11 [K04358]
  FGF17 (607952): fibroblast growth factor 17 isoform X2 [K04358]
  FGF5 (608459): fibroblast growth factor 5 precursor [K04358]
  FGF18 (611641): fibroblast growth factor 18 [K04358]
  FGF3 (611707): fibroblast growth factor 3 [K04358]
  FGF23 (611773): fibroblast growth factor 23 [K04358, K22428]
  FGF22 (612404): fibroblast growth factor 22 isoform X1 [K04358]
  FGF10 (612454): fibroblast growth factor 10 [K04358]
  PDGFB (442986): platelet-derived growth factor subunit B precursor [K04359, K17386]
  PDGFA (491597): platelet-derived growth factor subunit A precursor [K04359]
  EGFR (404306): epidermal growth factor receptor isoform X1 [K04361; EC 2.7.10.1]
  FGFR1 (100856477): fibroblast growth factor receptor 1 isoform X1 [K04362; EC 2.7.10.1]
  PDGFRA (442860): platelet-derived growth factor receptor alpha [K04363; EC 2.7.10.1]
  BRAF (475526): serine/threonine-protein kinase B-raf isoform X1 [K04365; EC 2.7.11.1]
  RAF1 (484648): RAF proto-oncogene serine/threonine-protein kinase isoform X1 [K04366; EC 2.7.11.1]
  MAP2K1 (478347): dual specificity mitogen-activated protein kinase kinase 1 [K04368; EC 2.7.12.2]
  MAP2K2 (611939): dual specificity mitogen-activated protein kinase kinase 2 [K04369; EC 2.7.12.2]
  MAPK3 (100855877): mitogen-activated protein kinase 3 [K04371; EC 2.7.11.24]
  MAPK1 (477575): mitogen-activated protein kinase 1 [K04371; EC 2.7.11.24]
  MAPK3 (479790): mitogen-activated protein kinase 3 [K04371; EC 2.7.11.24]
  RAC1 (403955): ras-related C3 botulinum toxin substrate 1 precursor [K04392]
  CDC42 (119863888): cell division control protein 42 homolog isoform X1 [K04393]
  119866928: cell division control protein 42 homolog [K04393]
  CDC42 (403934): cell division cycle 42 (GTP binding protein, 25kDa) [K04393]
  MAP2K3 (489547): dual specificity mitogen-activated protein kinase kinase 3 [K04432; EC 2.7.12.2]
  MAP2K6 (480454): dual specificity mitogen-activated protein kinase kinase 6 isoform X1 [K04433; EC 2.7.12.2]
  CRK (100684309): adapter molecule crk isoform X8 [K04438]
  CRKL (608125): crk-like protein isoform X2 [K04438]
  MAPK14 (403856): mitogen-activated protein kinase 14 [K04441; EC 2.7.11.24]
  MAPK11 (607019): mitogen-activated protein kinase 11 isoform X2 [K04441; EC 2.7.11.24]
  MAPK12 (607023): mitogen-activated protein kinase 12 isoform X1 [K04441; EC 2.7.11.24]
  MAPK13 (612821): mitogen-activated protein kinase 13 [K04441; EC 2.7.11.24]
  AKT3 (442964): RAC-gamma serine/threonine-protein kinase isoform X8 [K04456; EC 2.7.11.1]
  AKT2 (449021): RAC-beta serine/threonine-protein kinase [K04456; EC 2.7.11.1]
  AKT1 (490878): RAC-alpha serine/threonine-protein kinase [K04456; EC 2.7.11.1]
  RHOA (403954): transforming protein RhoA [K04513]
  INS (483665): insulin precursor [K04526]
  INSR (484990): insulin receptor isoform X3 [K04527; EC 2.7.10.1]
  GNAO1 (609157): guanine nucleotide-binding protein G(o) subunit alpha isoform X1 [K04534]
  GNAI2 (442957): guanine nucleotide-binding protein G(i) subunit alpha-2 [K04630]
  GNAI1 (478227): guanine nucleotide-binding protein G(i) subunit alpha-1 [K04630]
  GNAI3 (611810): guanine nucleotide-binding protein G(i) subunit alpha isoform X2 [K04630]
  GNAS (403943): guanine nucleotide-binding protein G(s) subunit alpha [K04632]
  GNAQ (403928): guanine nucleotide-binding protein G(q) subunit alpha [K04634]
  ID1 (609779): DNA-binding protein inhibitor ID-1 [K04680]
  IGF1R (442951): insulin-like growth factor 1 receptor isoform X1 [K05087; EC 2.7.10.1]
  PDGFRB (442985): platelet-derived growth factor receptor beta precursor [K05089; EC 2.7.10.1]
  CSF1R (489188): macrophage colony-stimulating factor 1 receptor [K05090; EC 2.7.10.1]
  KIT (403811): mast/stem cell growth factor receptor Kit precursor [K05091; EC 2.7.10.1]
  FGFR2 (415125): fibroblast growth factor receptor 2 precursor [K05093; EC 2.7.10.1]
  FGFR3 (488808): fibroblast growth factor receptor 3 isoform X1 [K05094; EC 2.7.10.1]
  FGFR4 (489095): fibroblast growth factor receptor 4 isoform X1 [K05095; EC 2.7.10.1]
  FLT1 (403727): vascular endothelial growth factor receptor 1 isoform X1 [K05096; EC 2.7.10.1]
  FLT4 (481464): vascular endothelial growth factor receptor 3 isoform X2 [K05097; EC 2.7.10.1]
  KDR (482154): vascular endothelial growth factor receptor 2 precursor [K05098; EC 2.7.10.1]
  MET (403438): hepatocyte growth factor receptor precursor [K05099; EC 2.7.10.1]
  EPHA2 (487421): ephrin type-A receptor 2 isoform X2 [K05103; EC 2.7.10.1]
  TEK (403714): angiopoietin-1 receptor isoform X3 [K05121; EC 2.7.10.1]
  GRIN1 (494007): glutamate receptor ionotropic, NMDA 1 precursor [K05208]
  GRIN2A (490012): glutamate receptor ionotropic, NMDA 2A [K05209]
  GRIN2B (494009): glutamate receptor ionotropic, NMDA 2B precursor [K05210]
  VEGFA (403802): vascular endothelial growth factor A isoform 1 precursor [K05448]
  VEGFC (482932): vascular endothelial growth factor C [K05449]
  VEGFD (491749): vascular endothelial growth factor D isoform X2 [K05449]
  PDGFD (479460): platelet-derived growth factor D isoform X2 [K05450]
  PDGFC (482666): platelet-derived growth factor C isoform X1 [K05450]
  CSF1 (611795): macrophage colony-stimulating factor 1 isoform X4 [K05453]
  IGF1 (610255): insulin-like growth factor I precursor [K05459]
  HGF (403441): hepatocyte growth factor precursor [K05460]
  KITLG (403507): kit ligand precursor [K05461]
  EFNA3 (100856705): ephrin-A3 isoform X1 [K05462]
  EFNA2 (119864601): ephrin-A2 [K05462]
  EFNA1 (490431): ephrin-A1 isoform X3 [K05462]
  EFNA4 (490433): ephrin-A4 isoform X2 [K05462]
  EFNA5 (608458): ephrin-A5 isoform X4 [K05462]
  ANGPT1 (403656): angiopoietin-1 precursor [K05465]
  ANGPT2 (607616): angiopoietin-2 precursor [K05466]
  ANGPT4 (609626): angiopoietin-4 isoform X4 [K05467]
  MAGI2 (475904): membrane-associated guanylate kinase, WW and PDZ domain-containing protein 2 isoform X12 [K05629]
  MAGI1 (476565): membrane-associated guanylate kinase, WW and PDZ domain-containing protein 1 isoform X1 [K05631]
  CDH1 (442858): cadherin-1 precursor [K05689]
  489647: cadherin-1-like [K05689]
  CTNND1 (483489): catenin delta-1 isoform X1 [K05690]
  ACTB (403580): actin, cytoplasmic 1 [K05692]
  ACTG1 (442937): actin, gamma 1 [K05692]
  ACTG1 (475923): actin, cytoplasmic 2 [K05692]
  AFDN (431695): afadin isoform X1 [K05702]
  SRC (485864): proto-oncogene tyrosine-protein kinase Src isoform X1 [K05704; EC 2.7.10.2]
  ITGAL (489905): integrin alpha-L isoform X2 [K05718]
  ITGB1 (477956): integrin beta-1 isoform X1 [K05719]
  BCAR1 (479648): breast cancer anti-estrogen resistance protein 1 isoform X9 [K05726]
  VAV3 (479921): guanine nucleotide exchange factor VAV3 isoform X1 [K05730]
  VAV1 (485016): proto-oncogene vav isoform X2 [K05730]
  VAV2 (608060): guanine nucleotide exchange factor VAV2 isoform X1 [K05730]
  TIAM1 (487731): T-lymphoma invasion and metastasis-inducing protein 1 isoform X1 [K05731]
  ENAH (490390): K05746 enabled [K05746]
  PFN2 (100683352): profilin-2 isoform X2 [K05759]
  106558389: profilin-1-like [K05759]
  PFN3 (489091): profilin 3 [K05759]
  PFN1 (607397): K05759 profilin [K05759]
  PFN4 (610829): profilin family, member 4 [K05759]
  PLCB2 (100856190): 1-phosphatidylinositol 4,5-bisphosphate phosphodiesterase beta-2 isoform X1 [K05858; EC 3.1.4.11]
  PLCB3 (476034): 1-phosphatidylinositol 4,5-bisphosphate phosphodiesterase beta-3 isoform X2 [K05858; EC 3.1.4.11]
  PLCB4 (477160): 1-phosphatidylinositol 4,5-bisphosphate phosphodiesterase beta-4 isoform X1 [K05858; EC 3.1.4.11]
  PLCB1 (485773): 1-phosphatidylinositol 4,5-bisphosphate phosphodiesterase beta-1 isoform X1 [K05858; EC 3.1.4.11]
  PLCE1 (486808): 1-phosphatidylinositol 4,5-bisphosphate phosphodiesterase epsilon-1 [K05860; EC 3.1.4.11]
  PRKCI (478686): protein kinase C iota type isoform X2 [K06069; EC 2.7.11.13]
  PRKD3 (483036): serine/threonine-protein kinase D3 [K06070; EC 2.7.11.13]
  PRKD2 (484427): serine/threonine-protein kinase D2 isoform X1 [K06070; EC 2.7.11.13]
  PRKD1 (609091): serine/threonine-protein kinase D1 isoform X1 [K06070; EC 2.7.11.13]
  FARP2 (486205): FERM, RhoGEF and pleckstrin domain protein 2 [K06082]
  PARD6G (483923): partitioning defective 6 homolog gamma [K06093]
  PARD6B (485926): partitioning defective 6 homolog beta [K06093]
  PARD6A (489756): partitioning defective 6 homolog alpha isoform X2 [K06093]
  MAGI3 (483214): membrane-associated guanylate kinase-related [K06112]
  TLN1 (100856393): talin-1 isoform X4 [K06271]
  TLN2 (478331): talin-2 isoform X1 [K06271]
  VASP (403936): vasodilator-stimulated phosphoprotein [K06274]
  RAPGEF1 (491286): rap guanine nucleotide exchange factor 1 isoform X1 [K06277]
  ITGAM (489928): integrin alpha-M isoform X1 [K06461]
  ITGB2 (403770): integrin beta-2 isoform X1 [K06464]
  ITGA2B (403789): integrin alpha-IIb [K06476]
  ITGB3 (403788): integrin beta-3 precursor [K06493]
  LCP2 (489126): lymphocyte cytosolic protein 2 [K07361]
  LAT (607947): linker for activation of T-cells family member 1 isoform X1 [K07362]
  KRAS (403871): GTPase KRas isoform X1 [K07827]
  NRAS (403872): GTPase NRas [K07828]
  RRAS (476413): ras-related protein R-Ras [K07829]
  MRAS (477082): ras-related protein M-Ras isoform X1 [K07831]
  RALA (475875): ras-related protein Ral-A [K07834]
  RALB (483881): ras-related protein Ral-B [K07835]
  RAP1B (608981): ras-related protein Rap-1b [K07836]
  RAC2 (481271): ras-related C3 botulinum toxin substrate 2 [K07860]
  RAC3 (106559217): ras-related C3 botulinum toxin substrate 3 isoform X1 [K07861]
  SIPA1 (483730): signal-induced proliferation-associated protein 1 [K08013]
  RAPGEF3 (486591): rap guanine nucleotide exchange factor 3 [K08014]
  RASSF5 (607454): ras association domain-containing protein 5 isoform X1 [K08015]
  RAPGEF2 (100856359): Rap guanine nucleotide exchange factor 2 [K08018]
  RAPGEF5 (100855786): Rap guanine nucleotide exchange factor 5 [K08019]
  RAPGEF6 (609521): Rap guanine nucleotide exchange factor 6 [K08020]
  ADCY1 (607357): LOW QUALITY PROTEIN: adenylate cyclase type 1 isoform X5 [K08041; EC 4.6.1.1]
  ADCY2 (478624): adenylate cyclase type 2 isoform X1 [K08042; EC 4.6.1.1]
  ADCY3 (482994): adenylate cyclase type 3 [K08043; EC 4.6.1.1]
  ADCY4 (480271): adenylate cyclase type 4 isoform X2 [K08044; EC 4.6.1.1]
  ADCY5 (403859): adenylate cyclase type 5 [K08045; EC 4.6.1.1]
  ADCY6 (477625): adenylate cyclase type 6 [K08046; EC 4.6.1.1]
  ADCY7 (487289): adenylate cyclase type 7 isoform X1 [K08047; EC 4.6.1.1]
  ADCY8 (482045): adenylate cyclase type 8 isoform X2 [K08048; EC 4.6.1.1]
  ADCY9 (490031): adenylate cyclase type 9 isoform X2 [K08049; EC 4.6.1.1]
  LPAR5 (486724): lysophosphatidic acid receptor 5 [K08390]
  100855428: ral guanine nucleotide dissociation stimulator [K08732]
  RALGDS (480686): ral guanine nucleotide dissociation stimulator [K08732]
  611891: ral guanine nucleotide dissociation stimulator [K08732]
  uncharacterized LOC490595 (490595): K10784 T cell receptor alpha chain V region [K10784]
  480788: T-cell receptor beta chain T17T-22-like; K10785 T-cell receptor beta chain V region [K10785]
  uncharacterized LOC609004 (609004): K10785 T-cell receptor beta chain V region [K10785]
  RASGRP2 (612101): RAS guanyl-releasing protein 2 isoform X1 [K12361]
  RASGRP3 (611329): ras guanyl-releasing protein 3 [K12362]
  ARAP3 (487188): arf-GAP with Rho-GAP domain, ANK repeat and PH domain-containing protein 3 isoform X1 [K12490]
  THBS1 (487486): thrombospondin-1 [K16857]
  VEGFB (476036): vascular endothelial growth factor B isoform X1 [K16858]
  PGF (100855780): placenta growth factor isoform X3 [K16859]
  DOCK4 (482407): dedicator of cytokinesis protein 4 isoform X3 [K17697]
  FYB1 (479355): FYN binding protein [K17698]
  SKAP1 (480543): src kinase associated phosphoprotein 1 [K17699]
  RAP1GAP (487387): RAP1 GTPase activating protein 1 [K17700]
  SIPA1L1 (480379): signal-induced proliferation-associated 1 like protein 1 [K17701]
  SIPA1L2 (488969): signal-induced proliferation-associated 1 like protein 2 [K17702]
  SIPA1L3 (612583): signal-induced proliferation-associated 1 like protein 3 [K17703]
  APBB1IP (477985): amyloid beta A4 precursor protein-binding family B member 1-interacting protein [K17704]
  KRIT1 (482299): Krev interaction trapped protein 1 [K17705]
  RGS14 (489092): regulator of G-protein signaling 14 [K17706]
  PRKCZ (479577): protein kinase C zeta type isoform X5 [K18952; EC 2.7.11.13]
  PRKCG (100855828): protein kinase C gamma type [K19663; EC 2.7.11.13]
  EVL (480433): Ena/VASP-like protein [K23487]
